One subsystem of EMBL GEMs Mycobacterium mageritense DSM 44476 CIP 104973, a genome-scale metabolic model of Mycobacterium mageritense DSM 44476 CIP 104973: 124 reactions and 128 genes.
The model file names no subsystems; reactions are grouped by the subsystem or pathway that their identifiers have in BiGG, VMH, KEGG or MetaCyc, so a group may be only a fragment of its pathway.

1. 4-amino-4-deoxychorismate synthase, EC 2.6.1.85
   Chorismate + L-Glutamine → 4-amino-4-deoxychorismate + L-Glutamate  (cytosol)
   Genes: WP_036430419.1 and WP_036438146.1

2. 4-aminobenzoate synthase, EC 4.1.3.38
   4-amino-4-deoxychorismate → 4-Aminobenzoate + H+ + Pyruvate  (cytosol)
   Genes: WP_036433554.1 or WP_036441346.1

3. Dihydropteroate synthase, EC 2.5.1.15
   4-Aminobenzoate + 6-hydroxymethyl-dihydropterin pyrophosphate → Dihydropteroate + Diphosphate  (cytosol)
   Genes: WP_036435354.1 or WP_051579023.1

4. Dihydrofolate synthase, EC 6.3.2.17
   ATP + Dihydropteroate + L-Glutamate → ADP + 7,8-Dihydrofolate + H+ + Phosphate  (cytosol)
   Genes: WP_036427991.1 or WP_036442620.1

5. Dihydrofolate reductase, EC 1.5.1.3
   7,8-Dihydrofolate + H+ + NADPH ⇌ NADP+ + 5,6,7,8-Tetrahydrofolate  (cytosol)
   Genes: WP_036432710.1 or WP_036438403.1

6. 1-deoxy-D-xylulose 5-phosphate synthase, EC 2.2.1.7
   Glyceraldehyde 3-phosphate + H+ + Pyruvate → CO2 + 1-deoxy-D-xylulose 5-phosphate  (cytosol)
   Genes: WP_036437275.1

7. 1-deoxy-D-xylulose reductoisomerase, EC 1.1.1.267
   1-deoxy-D-xylulose 5-phosphate + H+ + NADPH → 2-C-methyl-D-erythritol 4-phosphate + NADP+  (cytosol)
   Genes: WP_036436843.1

8. 2-C-methyl-D-erythritol 4-phosphate cytidylyltransferase, EC 2.7.7.60
   2-C-methyl-D-erythritol 4-phosphate + CTP + H+ → 4-(cytidine 5'-diphospho)-2-C-methyl-D-erythritol + Diphosphate  (cytosol)
   Genes: WP_036432104.1

9. 4-(cytidine 5'-diphospho)-2-C-methyl-D-erythritol kinase, EC 2.7.1.148
   4-(cytidine 5'-diphospho)-2-C-methyl-D-erythritol + ATP → 2-phospho-4-(cytidine 5'-diphospho)-2-C-methyl-D-erythritol + ADP + H+  (cytosol)
   Genes: WP_036438119.1

10. 2-C-methyl-D-erythritol 2,4-cyclodiphosphate synthase, EC 4.6.1.12
   2-phospho-4-(cytidine 5'-diphospho)-2-C-methyl-D-erythritol → 2-C-methyl-D-erythritol 2,4-cyclodiphosphate + CMP  (cytosol)
   Genes: WP_036432106.1

11. 2C-methyl-D-erythritol 2,4 cyclodiphosphate dehydratase
   2-C-methyl-D-erythritol 2,4-cyclodiphosphate + NADH → 1-hydroxy-2-methyl-2-(E)-butenyl 4-diphosphate + H2O + NAD+  (cytosol)
   Genes: WP_036428951.1 or WP_036436846.1

12. 1-hydroxy-2-methyl-2-(E)-butenyl 4-diphosphate reductase (dmpp), EC 1.17.1.2
   H+ + 1-hydroxy-2-methyl-2-(E)-butenyl 4-diphosphate + NADH → Dimethylallyl diphosphate + H2O + NAD+  (cytosol)
   Genes: WP_036437785.1 or WP_036439320.1

13. Dimethylallyltranstransferase, EC 2.5.1.1
   Dimethylallyl diphosphate + Isopentenyl diphosphate → Geranyl diphosphate + Diphosphate  (cytosol)
   Genes: WP_036428196.1 or WP_073908022.1

14. Geranyltranstransferase, EC 2.5.1.10
   Geranyl diphosphate + Isopentenyl diphosphate → Farnesyl diphosphate + Diphosphate  (cytosol)
   Genes: WP_036428196.1 or WP_036437865.1 or WP_073908022.1

15. Octaprenyl pyrophosphate synthase, EC 2.5.1.90
   Farnesyl diphosphate + 5 Isopentenyl diphosphate → All-trans-Octaprenyl diphosphate + 5 Diphosphate  (cytosol)
   Genes: WP_036428196.1 or WP_073908022.1

16. 1,4-dihydroxy-2-naphthoate octaprenyltransferase
   1,4-Dihydroxy-2-naphthoate + All-trans-Octaprenyl diphosphate → 2-Demethylmenaquinone 8 + CO2 + H+ + Diphosphate  (cytosol)
   Genes: WP_036434571.1

17. S-adenosylmethione:2-demethylmenaquinone methyltransferase
   2-Demethylmenaquinone 8 + S-Adenosyl-L-methionine → S-Adenosyl-L-homocysteine + H+ + Menaquinone 8  (cytosol)
   Genes: WP_036430237.1 or WP_036431071.1 or WP_036434955.1

18. Isopentenyl-diphosphate D-isomerase, EC 5.3.3.2
   Isopentenyl diphosphate ⇌ Dimethylallyl diphosphate  (cytosol)
   Genes: WP_036429106.1

19. 1-hydroxy-2-methyl-2-(E)-butenyl 4-diphosphate reductase (ipdp), EC 1.17.1.2
   H+ + 1-hydroxy-2-methyl-2-(E)-butenyl 4-diphosphate + NADH → H2O + Isopentenyl diphosphate + NAD+  (cytosol)
   Genes: WP_036437785.1 or WP_036439320.1

20. Pyridoxine 5'-phosphate synthase
   1-deoxy-D-xylulose 5-phosphate + NAD+ + O-Phospho-4-hydroxy-L-threonine → CO2 + H+ + 2 H2O + NADH + Pyridoxine 5'-phosphate + Phosphate  (cytosol)
   Genes: WP_036431631.1

21. Pyridoxine 5'-phosphate oxidase, EC 1.4.3.5
   O2 + Pyridoxine 5'-phosphate → Hydrogen peroxide + Pyridoxal 5'-phosphate  (cytosol)
   Genes: WP_051578798.1

22. D-alanine transaminase
   D-Alanine + Pyridoxal 5'-phosphate → Pyridoxamine 5'-phosphate + Pyruvate  (cytosol)
   Genes: WP_036437847.1

23. Hypothetical enyme, EC 3.1.3.74
   H2O + Pyridoxamine 5'-phosphate → Phosphate + Pyridoxamine  (cytosol)
   Genes: WP_036429673.1 or WP_036436617.1

24. Pyridoxamine 5'-phosphate oxidase, EC 1.4.3.5
   H2O + O2 + Pyridoxamine 5'-phosphate → Hydrogen peroxide + Ammonium + Pyridoxal 5'-phosphate  (cytosol)
   Genes: WP_051578798.1

25. Alanine transaminase
   L-Alanine + Pyridoxal 5'-phosphate → Pyridoxamine 5'-phosphate + Pyruvate  (cytosol)
   Genes: WP_036437847.1

26. Pyridoxal 5-phosphate phosphatase, EC 3.1.3.74
   H2O + Pyridoxal 5'-phosphate → Phosphate + Pyridoxal  (cytosol)
   Genes: WP_036429673.1 or WP_036431162.1 or WP_036436617.1

27. Pyridoxal kinase, EC 2.7.1.35
   ATP + Pyridoxal → ADP + H+ + Pyridoxal 5'-phosphate  (cytosol)

28. Pyridoxine 5-phosphate phosphatase, EC 3.1.3.74
   H2O + Pyridoxine 5'-phosphate → Phosphate + Pyridoxine  (cytosol)
   Genes: WP_036429673.1 or WP_036436617.1

29. Thiazole phosphate synthesis
   ATP + L-Cysteine + 1-deoxy-D-xylulose 5-phosphate + L-Tyrosine → 4-Methyl-5-(2-phosphoethyl)-thiazole + L-Alanine + AMP + CO2 + H+ + H2O + Diphosphate + 4-Hydroxy-benzyl alcohol  (cytosol)
   Genes: WP_036429850.1

30. Thiamine-phosphate diphosphorylase, EC 2.5.1.3
   2-Methyl-4-amino-5-hydroxymethylpyrimidine diphosphate + 4-Methyl-5-(2-phosphoethyl)-thiazole + H+ → Diphosphate + Thiamin monophosphate  (cytosol)
   Genes: WP_036429854.1

31. Thiamine-phosphate kinase, EC 2.7.4.16
   ATP + Thiamin monophosphate → ADP + Thiamine diphosphate  (cytosol)
   Genes: WP_036436533.1

32. 2-oxoglutarate decarboxylase, EC 4.1.1.71
   2-Oxoglutarate + H+ + Thiamine diphosphate → CO2 + Succinate semialdehyde-thiamin diphosphate anion  (cytosol)
   Genes: WP_036429410.1

33. 2-succinyl-6-hydroxy-2,4-cyclohexadiene 1-carboxylate synthase
   Isochorismate + Succinate semialdehyde-thiamin diphosphate anion → 2-Succinyl-6-hydroxy-2,4-cyclohexadiene-1-carboxylate + Pyruvate + Thiamine diphosphate  (cytosol)
   Genes: WP_036429410.1

34. O-succinylbenzoate-CoA synthase, EC 4.2.1.113
   2-Succinyl-6-hydroxy-2,4-cyclohexadiene-1-carboxylate → H2O + O-Succinylbenzoate  (cytosol)
   Genes: WP_036429422.1 or WP_036432290.1

35. O-succinylbenzoate-CoA ligase, EC 6.2.1.26
   ATP + CoA + O-Succinylbenzoate → AMP + Diphosphate + O-Succinylbenzoyl-CoA  (cytosol)
   Genes: WP_036432298.1 or WP_081812421.1

36. Naphthoate synthase, EC 4.1.3.36
   O-Succinylbenzoyl-CoA → CoA + 1,4-Dihydroxy-2-naphthoate  (cytosol)
   Genes: WP_036429442.1 or WP_036436160.1

37. Gamma-glutamylcysteine synthetase, EC 6.3.2.2
   ATP + L-Cysteine + L-Glutamate → ADP + Gamma-L-Glutamyl-L-cysteine + H+ + Phosphate  (cytosol)
   Genes: WP_036431689.1

38. Glutathione synthetase, EC 6.3.2.3
   ATP + Gamma-L-Glutamyl-L-cysteine + Glycine → ADP + Reduced glutathione + H+ + Phosphate  (cytosol)

39. Formaldehyde glutathione ligase (spontaneous), EC 4.4.1.22
   Formaldehyde + Reduced glutathione ⇌ Hydroxymethylglutathione  (cytosol)
   Genes: none (spontaneous)

40. Formaldehyde dehydrogenase, EC 1.1.1, 1.1.1.284
   Hydroxymethylglutathione + NAD+ ⇌ S-Formylglutathione + H+ + NADH  (cytosol)
   Genes: WP_036432970.1

41. S-Formylglutathione hydralase, EC 3.1.2.12
   S-Formylglutathione + H2O → Formate + Reduced glutathione + H+  (cytosol)
   Genes: WP_081812792.1

42. Glutathione oxidoreductase, EC 1.8.1.7
   Oxidized glutathione + H+ + NADPH ⇌ 2 Reduced glutathione + NADP+  (cytosol)
   Genes: WP_036436880.1 or WP_036439186.1

43. Glutamyl-tRNA synthetase, EC 6.1.1.24
   ATP + L-Glutamate + TRNA (Glu) → AMP + L-Glutamyl-tRNA(Glu) + Diphosphate  (cytosol)
   Genes: WP_036431537.1

44. Glutamyl-tRNA reductase, EC 1.2.1.70
   L-Glutamyl-tRNA(Glu) + H+ + NADPH → L-Glutamate 1-semialdehyde + NADP+ + TRNA (Glu)  (cytosol)
   Genes: WP_036429552.1

45. Glutamate-1-semialdehyde aminotransferase, EC 5.4.3.8
   L-Glutamate 1-semialdehyde ⇌ 5-Amino-4-oxopentanoate  (cytosol)
   Genes: WP_036429493.1 or WP_036429575.1 or WP_036436414.1

46. Porphobilinogen synthase, EC 4.2.1.24
   2 5-Amino-4-oxopentanoate → H+ + 2 H2O + Porphobilinogen  (cytosol)
   Genes: WP_036429546.1

47. Hydroxymethylbilane synthase, EC 4.3.1.8
   H2O + 4 Porphobilinogen → Hydroxymethylbilane + 4 Ammonium  (cytosol)
   Genes: WP_036429550.1

48. Uroporphyrinogen-III synthase, EC 4.2.1.75
   Hydroxymethylbilane → H2O + Uroporphyrinogen III  (cytosol)
   Genes: WP_036429548.1

49. Uroporphyrinogen methyltransferase, EC 2.1.1.107
   2 S-Adenosyl-L-methionine + Uroporphyrinogen III → 2 S-Adenosyl-L-homocysteine + Dihydrosirohydrochlorin + H+  (cytosol)
   Genes: WP_036436894.1

50. Sirohydrochlorin dehydrogenase (NAD), EC 1.3.1.76
   Dihydrosirohydrochlorin + NAD+ → H+ + NADH + Sirohydrochlorin  (cytosol)
   Genes: WP_036436894.1

51. Sirohydrochlorin ferrochelatase, EC 4.99.1.4
   Fe2+ + Sirohydrochlorin → 3 H+ + Siroheme  (cytosol)
   Genes: WP_036436894.1

52. SHCHD3
   Dihydrosirohydrochlorin + NAD+ → H+ + NADH + Sirohydrochlorin 2  (cytosol)
   Genes: WP_036436894.1

53. Uroporphyrinogen decarboxylase (uroporphyrinogen III), EC 4.1.1.37
   4 H+ + Uroporphyrinogen III → 4 CO2 + Coproporphyrinogen III  (cytosol)
   Genes: WP_036437285.1

54. Coproporphyrinogen oxidase (O2 required), EC 1.3.3.3
   Coproporphyrinogen III + 2 H+ + O2 → 2 CO2 + 2 H2O + Protoporphyrinogen IX  (cytosol)
   Genes: WP_036442794.1

55. Protoporphyrinogen oxidase (aerobic), EC 1.3.3.4
   1.5 O2 + Protoporphyrinogen IX → 3 H2O + Protoporphyrin  (cytosol)
   Genes: WP_036437287.1 or WP_036440970.1

56. Ferrochelatase, EC 4.99.1.1
   Fe2+ + Protoporphyrin → 2 H+ + Protoheme  (cytosol)
   Genes: WP_081812830.1

57. O-Phospho-4-hydroxy-L-threonine:2-oxoglutarate aminotransferase, EC 2.6.1.52
   L-Glutamate + 2-Oxo-3-hydroxy-4-phosphobutanoate ⇌ 2-Oxoglutarate + O-Phospho-4-hydroxy-L-threonine  (cytosol)
   Genes: WP_036433675.1

58. 4-Hydroxy-L-threonine synthase, EC 4.2.3.1
   H2O + O-Phospho-4-hydroxy-L-threonine → 4-Hydroxy-L-threonine + Phosphate  (cytosol)
   Genes: WP_036440991.1

59. 4-Hydroxy-L-threonine kinase, EC 2.7.1
   4-Hydroxy-L-threonine + ATP → ADP + H+ + O-Phospho-4-hydroxy-L-threonine  (cytosol)

60. S-adenosylmethione:2-demthylmenaquinole methyltransferase (menaquinone 8), EC 2.1.1.163
   2-Demethylmenaquinol 8 + S-Adenosyl-L-methionine → S-Adenosyl-L-homocysteine + H+ + Menaquinol 8  (cytosol)
   Genes: WP_036428779.1 or WP_036430237.1 or WP_036432566.1 or WP_036434955.1 or WP_051578612.1

61. Aspartate 1-decarboxylase, EC 4.1.1.15
   L-Aspartate + H+ → Beta-Alanine + CO2  (cytosol)
   Genes: WP_036435359.1 or WP_036440794.1

62. Pantothenate synthase, EC 6.3.2.1
   Beta-Alanine + ATP + (R)-Pantoate → AMP + H+ + (R)-Pantothenate + Diphosphate  (cytosol)
   Genes: WP_036435356.1

63. Pantothenate kinase, EC 2.7.1.33
   ATP + (R)-Pantothenate → D-4'-Phosphopantothenate + ADP + H+  (cytosol)
   Genes: WP_036432061.1 or WP_036437852.1

64. Phosphopantothenate-cysteine ligase, EC 6.3.2.5
   D-4'-Phosphopantothenate + CTP + L-Cysteine → N-((R)-4-Phosphopantothenoyl)-L-cysteine + CMP + H+ + Diphosphate  (cytosol)
   Genes: WP_036441445.1

65. Phosphopantothenoylcysteine decarboxylase, EC 4.1.1.36
   N-((R)-4-Phosphopantothenoyl)-L-cysteine + H+ → CO2 + Pantetheine 4'-phosphate  (cytosol)
   Genes: WP_036441445.1

66. Pantetheine-phosphate adenylyltransferase, EC 2.7.7.3
   ATP + H+ + Pantetheine 4'-phosphate → Dephospho-CoA + Diphosphate  (cytosol)
   Genes: WP_036436560.1

67. Dephospho-CoA kinase, EC 2.7.1.24
   ATP + Dephospho-CoA → ADP + CoA + H+  (cytosol)
   Genes: WP_036439322.1

68. L-aspartate oxidase, EC 1.5.99
   L-Aspartate + Fumarate → H+ + Iminoaspartate + Succinate  (cytosol)
   Genes: WP_081812857.1

69. Quinolinate synthase, EC 2.5.1.72
   Dihydroxyacetone phosphate + Iminoaspartate → 2 H2O + Phosphate + Quinolinate  (cytosol)
   Genes: WP_036441801.1

70. Nicotinate-nucleotide diphosphorylase (carboxylating), EC 2.4.2.19
   2 H+ + 5-Phospho-alpha-D-ribose 1-diphosphate + Quinolinate → CO2 + Nicotinate D-ribonucleotide + Diphosphate  (cytosol)
   Genes: WP_036442308.1

71. Biotin synthase (ala-L producing)
   L-Cysteine + Dethiobiotin → L-Alanine + Biotin + 2 H+  (cytosol)
   Genes: WP_036441793.1

72. Biotin synthase, EC 2.8.1.6
   Dethiobiotin + 2 Sulfur ⇌ Biotin + Hydrogen sulfide  (cytosol)
   Genes: WP_036441793.1

73. Cobinamide adenyltransferase, EC 2.5.1.17
   ATP + Cobinamide + H+ ⇌ Adenosyl cobinamide + Inorganic triphosphate  (cytosol)
   Genes: WP_036436890.1

74. Cob(I)alamin adenosyltransferase, EC 2.5.1.17
   ATP + Cob(I)alamin + H+ ⇌ Adenosylcobalamin + Inorganic triphosphate  (cytosol)
   Genes: WP_036436890.1

75. Cobinamide adenyltransferase
   ATP + Cobinamide + H2O → Adenosyl cobinamide + Phosphate + Diphosphate  (cytosol)

76. Cob(I)alamin adenosyltransferase, EC 2.5.1.17
   ATP + Cob(I)alamin + H2O → Adenosylcobalamin + Phosphate + Diphosphate  (cytosol)

77. Cyclic pyranopterin monophosphate synthase, EC 4.1.99.18
   GTP + H2O → Cyclic pyranopterin monophosphate + Diphosphate  (cytosol)
   Genes: (WP_036429146.1 and WP_036433656.1) or (WP_036433656.1 and WP_036433661.1)

78. Molybdopterin synthase
   Cyclic pyranopterin monophosphate + Cu2+ + 2 MoaD Protein with thiocarboxylate → 5 H+ + 2 MoaD Protein with carboxylate + Molybdopterin  (cytosol)

79. Molybdopterin synthase sulfurylase
   ATP + H+ + MoaD Protein with carboxylate → MoaD Protein with bound AMP + Diphosphate  (cytosol)
   Genes: WP_036427907.1

80. MoaD sulfuration (nadh, assumed)
   IscS with bound sulfur + MoaD Protein with bound AMP + NADH → AMP + IscS sulfur acceptor protein + MoaD Protein with thiocarboxylate + NAD+  (cytosol)

81. ISC Cysteine desulfuration
   L-Cysteine + IscS sulfur acceptor protein → L-Alanine + IscS with bound sulfur  (cytosol)
   Genes: WP_036436446.1

82. Molybdopterin adenylyltransferase, EC 2.7.7.75
   ATP + H+ + Molybdopterin → Adenylated molybdopterin + Diphosphate  (cytosol)
   Genes: WP_036433657.1

83. Bis-molybdenum cofactor synthase
   Molybdenum cofactor + Adenylated molybdopterin → AMP + Bis-molybdenum cofactor + Cu2+  (cytosol)
   Genes: WP_036429679.1 or WP_036438177.1

84. Bis-molybdopterin guanine dinucleotide synthase (single GDP)
   Bis-molybdenum cofactor + GTP + H+ → Bis-molybdopterin mono-guanine dinucleotide + Diphosphate  (cytosol)
   Genes: WP_073906678.1

85. Bis-molybdopterin guanine dinucleotide synthase
   Bis-molybdopterin mono-guanine dinucleotide + GTP + H+ → Bis-molybdopterin guanine dinucleotide + Diphosphate  (cytosol)
   Genes: WP_073906678.1

86. Molybdenum cofactor synthase
   2 H+ + Molybdate + Adenylated molybdopterin → AMP + Cu2+ + H2O + Molybdenum cofactor  (cytosol)
   Genes: WP_036429679.1 or WP_036438177.1

87. 3,4-Dihydroxy-2-butanone-4-phosphate synthase, EC 4.1.99.12
   D-Ribulose 5-phosphate → 3,4-dihydroxy-2-butanone 4-phosphate + Formate + H+  (cytosol)
   Genes: WP_051578749.1

88. Riboflavin synthase, EC 2.5.1.78
   4-(1-D-Ribitylamino)-5-aminouracil + 3,4-dihydroxy-2-butanone 4-phosphate → 6,7-Dimethyl-8-(1-D-ribityl)lumazine + 2 H2O + Phosphate  (cytosol)
   Genes: WP_051578942.1 or (WP_036441496.1 and WP_036441501.1)

89. Riboflavin synthase, EC 2.5.1.9
   2 6,7-Dimethyl-8-(1-D-ribityl)lumazine → 4-(1-D-Ribitylamino)-5-aminouracil + Riboflavin  (cytosol)
   Genes: WP_036430820.1 or (WP_036441496.1 and WP_036441501.1)

90. Riboflavin kinase, EC 2.7.1.26
   ATP + Riboflavin → ADP + FMN + H+  (cytosol)
   Genes: WP_036437011.1 or WP_036439176.1

91. FMN adenylyltransferase, EC 2.7.7.2
   ATP + FMN + H+ → FAD + Diphosphate  (cytosol)
   Genes: WP_036437011.1

92. FMN reductase, EC 1.5.1.42
   FMN + H+ + NADH → Reduced FMN + NAD+  (cytosol)
   Genes: WP_036439695.1 or WP_051578439.1

93. FMN reductase, EC 1.5.1.39
   FMN + H+ + NADPH → Reduced FMN + NADP+  (cytosol)
   Genes: WP_036439695.1

94. Erythrose 4-phosphate dehydrogenase, EC 1.2.1.72
   D-Erythrose 4-phosphate + H2O + NAD+ ⇌ 4-Phospho-D-erythronate + 2 H+ + NADH  (cytosol)

95. Erythronate 4-phosphate (4per) dehydrogenase, EC 1.1.1.290
   4-Phospho-D-erythronate + NAD+ ⇌ H+ + NADH + 2-Oxo-3-hydroxy-4-phosphobutanoate  (cytosol)
   Genes: WP_036438006.1

96. FAD reductase, EC 1.5.1.45
   FAD + H+ + NADH → FADH2 + NAD+  (cytosol)
   Genes: WP_036431612.1 or WP_036432182.1

97. GDP diphosphokinase, EC 2.7.6.5
   ATP + GDP → AMP + H+ + Guanosine 3',5'-bis(diphosphate)  (cytosol)

98. Guanosine-3',5'-bis(diphosphate) 3'-diphosphatase, EC 3.1.7.2
   H2O + Guanosine 3',5'-bis(diphosphate) → GDP + Diphosphate  (cytosol)
   Genes: WP_036438086.1

99. GTP cyclohydrolase I, EC 3.5.4.16
   GTP + H2O → 2-Amino-4-hydroxy-6-(erythro-1,2,3-trihydroxypropyl)dihydropteridine triphosphate + Formate + H+  (cytosol)
   Genes: WP_036432050.1

100. Dihydroneopterin triphosphate pyrophosphatase, EC 3.6.1.67
   2-Amino-4-hydroxy-6-(erythro-1,2,3-trihydroxypropyl)dihydropteridine triphosphate + H2O → Dihydroneopterin monophosphate + H+ + Diphosphate  (cytosol)
   Genes: WP_036430077.1 or WP_036442854.1

101. Dihydroneopterin monophosphate dephosphorylase, EC 3.6.1.-
   Dihydroneopterin monophosphate + H2O → Dihydroneopterin + Phosphate  (cytosol)
   Genes: WP_036430077.1 or WP_081812758.1

102. Dihydroneopterin aldolase reversible, EC 4.1.2.25
   Dihydroneopterin ⇌ 6-hydroxymethyl dihydropterin + Glycolaldehyde  (cytosol)
   Genes: WP_036432051.1

103. 6-hydroxymethyl-dihydropterin pyrophosphokinase, EC 2.7.6.3
   6-hydroxymethyl dihydropterin + ATP → 6-hydroxymethyl-dihydropterin pyrophosphate + AMP + H+  (cytosol)

104. GTP cyclohydrolase II (25drapp), EC 3.5.4.25
   GTP + 3 H2O → 2,5-Diamino-6-(ribosylamino)-4-(3H)-pyrimidinone 5'-phosphate + Formate + 2 H+ + Diphosphate  (cytosol)
   Genes: WP_051578749.1

105. Diaminohydroxyphosphoribosylaminopryrimidine deaminase (25drapp), EC 3.5.4.26
   2,5-Diamino-6-(ribosylamino)-4-(3H)-pyrimidinone 5'-phosphate + H+ + H2O → 5-Amino-6-(5'-phosphoribosylamino)uracil + Ammonium  (cytosol)
   Genes: WP_051579286.1

106. 5-amino-6-(5-phosphoribosylamino)uracil reductase, EC 1.1.1.193
   5-Amino-6-(5'-phosphoribosylamino)uracil + H+ + NADPH → 5-Amino-6-(5'-phosphoribitylamino)uracil + NADP+  (cytosol)
   Genes: WP_036437297.1

107. Pyrimidine phosphatase, EC 3.1.3.-
   5-Amino-6-(5'-phosphoribitylamino)uracil + H2O → 4-(1-D-Ribitylamino)-5-aminouracil + Phosphate  (cytosol)

108. GTP diphosphokinase, EC 2.7.6.5
   ATP + GTP → AMP + Guanosine 3'-diphosphate 5'-triphosphate + H+  (cytosol)
   Genes: WP_036441170.1

109. Guanosine 3'-diphosphate 5'-triphosphate 3'-diphosphatase, EC 3.1.7.2
   Guanosine 3'-diphosphate 5'-triphosphate + H2O → GTP + Diphosphate  (cytosol)
   Genes: WP_036438086.1

110. Hydroxymethylpyrimidine kinase (ATP), EC 2.7.1.49
   4-Amino-5-hydroxymethyl-2-methylpyrimidine + ATP → 4-Amino-2-methyl-5-phosphomethylpyrimidine + ADP + H+  (cytosol)
   Genes: WP_036429718.1 or WP_036433022.1

111. Phosphomethylpyrimidine kinase, EC 2.7.4.7
   4-Amino-2-methyl-5-phosphomethylpyrimidine + ATP → 2-Methyl-4-amino-5-hydroxymethylpyrimidine diphosphate + ADP  (cytosol)
   Genes: WP_036429718.1 or WP_036433022.1

112. Isochorismate synthase, EC 5.4.4.2
   Chorismate ⇌ Isochorismate  (cytosol)
   Genes: WP_036428331.1

113. Isochorismatase, EC 3.3.2.1
   H2O + Isochorismate → 2,3-Dihydro-2,3-dihydroxybenzoate + Pyruvate  (cytosol)
   Genes: WP_036437390.1

114. 2,3-dihydro-2,3-dihydroxybenzoate dehydrogenase, EC 1.3.1.28
   2,3-Dihydro-2,3-dihydroxybenzoate + NAD+ ⇌ 2,3-Dihydroxybenzoate + H+ + NADH  (cytosol)
   Genes: WP_036427785.1 or WP_036432913.1 or WP_036433688.1

115. 2,3-dihydroxybenzoate adenylate synthase, EC 2.7.7.58
   2,3-Dihydroxybenzoate + ATP + H+ → (2,3-Dihydroxybenzoyl)adenylate + Diphosphate  (cytosol)

116. Enterochelin synthase
   3 (2,3-Dihydroxybenzoyl)adenylate + 3 L-seryl-AMP → 6 AMP + Enterochelin + 9 H+  (cytosol)
   Genes: WP_036428329.1

117. 3-methyl-2-oxobutanoate hydroxymethyltransferase, EC 2.1.2.11
   3-Methyl-2-oxobutanoate + H2O + 5,10-Methylenetetrahydrofolate → 2-Dehydropantoate + 5,6,7,8-Tetrahydrofolate  (cytosol)
   Genes: WP_036440413.1

118. 2-dehydropantoate 2-reductase, EC 1.1.1.169
   2-Dehydropantoate + H+ + NADPH → NADP+ + (R)-Pantoate  (cytosol)
   Genes: WP_036431241.1 or WP_036442208.1

119. NAD diphosphatase, EC 3.6.1.9
   H2O + NAD+ → AMP + 2 H+ + NMN  (cytosol)
   Genes: WP_036434183.1 or WP_036436457.1

120. NMN nucleosidase, EC 3.2.2.14
   H2O + NMN → H+ + Nicotinamide + Alpha-D-Ribose 5-phosphate  (cytosol)

121. Nicotinamidase, EC 3.5.1.19
   H2O + Nicotinamide → Nicotinate + Ammonium  (cytosol)
   Genes: WP_036430961.1 or WP_036431664.1

122. NAD kinase, EC 2.7.1.23
   ATP + NAD+ → ADP + H+ + NADP+  (cytosol)
   Genes: WP_036439498.1

123. Ribosylnicotinamide kinase, EC 2.7.1.22
   ATP + N Ribosylnicotinamide C11H15N2O5 → ADP + H+ + NMN  (cytosol)
   Genes: WP_036437192.1

124. (L-seryl)adenylate synthase
   ATP + H+ + L-Serine ⇌ Diphosphate + L-seryl-AMP  (cytosol)
   Genes: WP_036431961.1

Genes: WP_036440991.1, WP_036433554.1, WP_036441346.1, WP_036430419.1, WP_036438146.1, WP_036437847.1, WP_036428779.1, WP_036430237.1, WP_036432566.1, WP_036434955.1, WP_051578612.1, WP_036431071.1, WP_036437297.1, WP_036435359.1, WP_036440794.1, WP_081812857.1, WP_036429679.1, WP_036438177.1, WP_073906678.1, WP_036441793.1, WP_036436890.1, WP_036438119.1, WP_036429146.1, WP_036433656.1, WP_036433661.1, WP_036442794.1, WP_051578749.1, WP_036427785.1, WP_036432913.1, WP_036433688.1, WP_036432710.1, WP_036438403.1, WP_036427991.1, WP_036442620.1, WP_036434571.1, WP_036432051.1, WP_051579286.1, WP_036435354.1, WP_051579023.1, WP_036428196.1, WP_073908022.1, WP_036437785.1, WP_036439320.1, WP_036430077.1, WP_081812758.1, WP_036442854.1, WP_036439322.1, WP_036431241.1, WP_036442208.1, WP_036436843.1, WP_036437275.1, WP_036428329.1, WP_036431612.1, WP_036432182.1, WP_036432970.1, WP_081812830.1, WP_036437011.1, WP_036439695.1, WP_051578439.1, WP_036429493.1, WP_036429575.1, WP_036436414.1, WP_036438086.1, WP_036431689.1, WP_036429552.1, WP_036431537.1, WP_036437865.1, WP_036436880.1, WP_036439186.1, WP_036432050.1, WP_036441170.1, WP_036429550.1, WP_036429718.1, WP_036433022.1, WP_036429673.1, WP_036436617.1, WP_036428331.1, WP_036437390.1, WP_036436446.1, WP_036429106.1, WP_036428951.1, WP_036436846.1, WP_036432106.1, WP_036432104.1, WP_036440413.1, WP_036433657.1, WP_036427907.1, WP_036434183.1, WP_036436457.1, WP_036439498.1, WP_036430961.1, WP_036431664.1, WP_036442308.1, WP_036429442.1, WP_036436160.1, WP_036433675.1, WP_036429410.1, WP_036435356.1, WP_051578798.1, WP_036431631.1, WP_036438006.1, WP_036432061.1, WP_036437852.1, WP_036429546.1, WP_036441445.1, WP_036437287.1, WP_036440970.1, WP_036436560.1, WP_036431162.1, WP_036441801.1, WP_036439176.1, WP_051578942.1, WP_036441496.1, WP_036441501.1, WP_036430820.1, WP_036437192.1, WP_036431961.1, WP_081812792.1, WP_036436894.1, WP_036432298.1, WP_081812421.1, WP_036429422.1, WP_036432290.1, WP_036429850.1, WP_036436533.1, WP_036429854.1, WP_036429548.1, WP_036437285.1

Subsystem: Cofactor and Prosthetic Group Biosynthesis